Organism: Davidia involucrata
Source: MapMan bin assignment (PLAZA 5.0)

Genes assigned to this bin (1):
- Dinv30242

MapMan bin: Protein biosynthesis > organelle machinery > mitochondrial ribosome > large ribosomal subunit proteome > component mtRPL28
Identifier: 17.7.1.1.25
Parent bin: Protein biosynthesis > organelle machinery > mitochondrial ribosome > large ribosomal subunit proteome
